Lipopolysaccharide biosynthesis in unclassified Lachnoclostridium (metagenomic species pangenome msp_0705)
Subsystem of Gut microbiome atlas model msp_0705, a genome-scale metabolic model of unclassified Lachnoclostridium (metagenomic species pangenome msp_0705). It holds 3 reactions.
The model file names no subsystems; reactions are grouped by the subsystem or pathway that their identifiers have in BiGG, VMH, KEGG or MetaCyc, so a group may be only a fragment of its pathway.

- Sedoheptulose7-phosphate ⇌ D-Glycero-D-manno-heptose7-phosphate in the cytosol. sedoheptulose 7-phosphate isomerase (EC 5.-.-.-), no gene assigned.
- H2O + D-Glycero-D-manno-heptose1-7-bisphosphate → Phosphate + H+ + D-Glycero-D-manno-heptose1-phosphate in the cytosol. D-glycero-D-manno-heptose 1,7-bisphosphate phosphatase (EC 3.1.-.-), no gene assigned.
- kdo2-lipid iva + Dodecanoyl-ACP → Lauroyl-KDO2-lipid IV(A) + ACP in the cytosol. Endotoxin Synthesis (lauroyl transferase) (EC 2.3.1.-), no gene assigned.